Hexose metabolism in Listeria cornellensis FSL F6-0969

Class: Carbohydrate metabolism. Proteins placed by automatic annotation (unreviewed entries).

Member: aldose 1-epimerase (EC 5.1.3.3). Genes: PCORN_01135 (W7C641)
  alpha-D-glucose = beta-D-glucose [RHEA:10264]
